Organism: Streptomyces buecherae. Proteins placed by automatic annotation (unreviewed entries).

Sub-pathway: CoA from (R)-pantothenate
Step 1 of 5: pantothenate kinase (EC 2.7.1.33). Genes: coaX (HUT08_15770, A0A7H8N8J9), coaA (HUT08_22500, A0A7H8NJF0)
  (R)-pantothenate + ATP = (R)-4'-phosphopantothenate + ADP + H(+) [RHEA:16373]
Step 3 of 5: phosphopantothenoylcysteine decarboxylase (EC 4.1.1.36); phosphopantothenate--cysteine ligase (CTP) (EC 6.3.2.5). Genes: coaBC (HUT08_31455, A0A7H8NK30)
  N-[(R)-4-phosphopantothenoyl]-L-cysteine + H(+) = (R)-4'-phosphopantetheine + CO2 [RHEA:16793]
  (R)-4'-phosphopantothenate + L-cysteine + CTP = N-[(R)-4-phosphopantothenoyl]-L-cysteine + CMP + diphosphate + H(+) [RHEA:19397]
Step 4 of 5: pantetheine-phosphate adenylyltransferase (EC 2.7.7.3). Genes: coaD (HUT08_27280, A0A7H8NE20)
  (R)-4'-phosphopantetheine + ATP + H(+) = 3'-dephospho-CoA + diphosphate [RHEA:19801]
Step 5 of 5: dephospho-CoA kinase (EC 2.7.1.24). Genes: coaE (HUT08_06965, A0A7H8N4F9)
  3'-dephospho-CoA + ATP = ADP + CoA + H(+) [RHEA:18245]

Pathway: coenzyme A biosynthesis (cofactor biosynthesis) in Streptomyces buecherae.
